Gut microbiome atlas model msp_0746: Peptidoglycan biosynthesis
Organism: unclassified Prevotella (metagenomic species pangenome msp_0746)
10 reactions.
The model file names no subsystems; reactions are grouped by the subsystem or pathway that their identifiers have in BiGG, VMH, KEGG or MetaCyc, so a group may be only a fragment of its pathway.

reaction | equation | compartment | EC | gene rule | PMID
UDP-N-acetylmuramoyl-L-alanyl-D-glutamyl-L-lysine:alanyl-D-alanine | ATP + Ala-Ala + UDP-N-acetylmuramoyl-L-alanyl-D-glutamyl-L-lysine -> ADP + Phosphate + H+ + UDP-N-acetylmuramoyl-L-alanyl-D-glutamyl-L-lysyl-D-alanyl-D-alanine | cytosol | 6.3.2.10 | - | -
UDP-N-acetylmuramoyl-L-alanyl-D-glutamyl-L-lysine:alanyl-D-alanine | ATP + Ala-Ala + UDP-N-acetylmuramoyl-L-alanyl-gamma-D-glutamyl-L-lysine -> ADP + Phosphate + H+ + UDPMurAc(oyl-L-Ala-D-gamma-Glu-L-Lys-D-Ala-D-Ala) | cytosol | 6.3.2.10 | - | -
UDPMurAc(oyl-L-Ala-D-gamma-Glu-L-Lys-D-Ala-D-Ala):undecaprenyl- | Undecaprenylphosphate + UDPMurAc(oyl-L-Ala-D-gamma-Glu-L-Lys-D-Ala-D-Ala) <-> UMP + MurAc(oyl-L-Ala-D-gamma-Glu-L-Lys-D-Ala-D-Ala)-diphospho- undecaprenol | cytosol | 2.7.8.13 | - | -
UDPMurAc(oyl-L-Ala-D-gamma-Glu-L-Lys-D-Ala-D-Ala):undecaprenyl- | Undecaprenylphosphate + UDP-N-acetylmuramoyl-L-alanyl-D-glutamyl-6-carboxy-L-lysyl-D-alanyl- D-alanine <-> UMP + Undecaprenyl-diphospho-N-acetylmuramoyl-L-alanyl-D-glutamyl-meso-2-6-diaminopimeloyl-D-alanyl-D-alanine | cytosol | 2.7.8.13 | - | -
UDP-N-acetylglucosamine-N-acetylmuramyl-(pentapeptide)pyrophosphoryl-undecaprenol N-acetylglucosamine transferase | UDP-N-acetylglucosamine + Undecaprenyl-diphospho-N-acetylmuramoyl-L-alanyl-D-glutamyl-meso-2-6-diaminopimeloyl-D-alanyl-D-alanine <-> UDP + Undecaprenyl-diphospho-N-acetylmuramoyl--N-acetylglucosamine-L-ala-D-glu-meso-2-6-diaminopimeloyl-D-ala-D-ala | cytosol | 2.4.1.227 | - | -
UDP-N-acetylglucosamine-N-acetylmuramyl-(pentapeptide)pyrophosphoryl-undecaprenol N-acetylglucosamine transferase | UDP-N-acetylglucosamine + MurAc(oyl-L-Ala-D-gamma-Glu-L-Lys-D-Ala-D-Ala)-diphospho- undecaprenol <-> UDP + Undecaprenyl-diphospho-N-acetylmuramoyl-(N-acetylglucosamine)-L-alanyl-gamma-D-glutamyl-L-lysyl-D-alanyl-D-alanine | cytosol | 2.4.1.227 | - | -
Undecaprenyl-diphospho-N-acetylmuramoyl-(N-acetylglucosamine)- | ATP + NH3 + Undecaprenyl-diphospho-N-acetylmuramoyl-(N-acetylglucosamine)-L-alanyl-gamma-D-glutamyl-L-lysyl-D-alanyl-D-alanine -> ADP + Phosphate + H+ + Undecaprenyl-diphospho-N-acetylmuramoyl-(N-acetylglucosamine)-L-alanyl-D-isoglutaminyl-L-lysyl-D-alanyl-D-alanine | cytosol | 6.3.1.2 | - | -
glycyl-tRNA:undecaprenyl-diphospho-N-acetylmuramoyl-(N-acetylglucosamine)-L-alanyl-D-isoglutaminyl-L-lysyl-D-alanyl-D-alanine N6-glycyltransferase | Undecaprenyl-diphospho-N-acetylmuramoyl-(N-acetylglucosamine)-L-alanyl-D-isoglutaminyl-L-lysyl-D-alanyl-D-alanine + Glycyl-tRNA(Gly) <-> tRNA(Gly) + Und-PP-MurNAc-(GlcNAc)-L-Ala-D-isoglutaminyl-L-Lys-(Gly)-D-Ala-D-Ala | cytosol | 2.3.2.- | - | -
L-alanyl-tRNA:undecaprenyl-diphospho-N-acetylmuramoyl-(N-acetylglucosamine)-L-alanyl-gamma-D-glutamyl-L-lysyl-D-alanyl-D-alanine N6-alanyltransferase | Undecaprenyl-diphospho-N-acetylmuramoyl-(N-acetylglucosamine)-L-alanyl-gamma-D-glutamyl-L-lysyl-D-alanyl-D-alanine + L-Alanyl-tRNA <-> tRNA(Ala) + Undecaprenyl-diphospho-N-acetylmuramoyl-(N-acetylglucosamine)-L-alanyl-gamma-D-glutamyl-L-lysyl-(L-alanyl)-D-alanyl-D-alanine | cytosol | 2.3.2.10 | - | -
Undecaprenyl-diphosphate phosphohydrolase | H2O + Bactoprenyl diphosphate -> Phosphate + H+ + Undecaprenylphosphate | cytosol | 3.6.1.27 | - | -